MapMan bin: Carbohydrate metabolism > sucrose metabolism > biosynthesis > sucrose-phosphate phosphatase
Species: Aquilegia oxysepala
Database: MapMan bin assignment (PLAZA 5.0)
Identifier: 3.1.2.8
Parent bin: Carbohydrate metabolism > sucrose metabolism > biosynthesis

Genes assigned to this bin (5):
Aqoxy1G00595, Aqoxy7G00668, Aqoxy1G00598, Aqoxy1G00599, Aqoxy7G00669
